Organism: Physcomitrium patens
Source: MapMan bin assignment (PLAZA 5.0)

Genes assigned to this bin (2):
- LOC112280381 (uridine 5'-monophosphate synthase)
- Pp3c13_16830

MapMan bin: Nucleotide metabolism > pyrimidines > de novo biosynthesis > UMP synthase
Identifier: 6.2.1.5
Parent bin: Nucleotide metabolism > pyrimidines > de novo biosynthesis
